NAD Metabolism in Eubacterium aggregans SR12
Subsystem of EMBL GEMs Eubacterium aggregans SR12, a genome-scale metabolic model of Eubacterium aggregans SR12. It holds 5 reactions and 2 genes.
The model file names no subsystems; reactions are grouped by the subsystem or pathway that their identifiers have in BiGG, VMH, KEGG or MetaCyc, so a group may be only a fragment of its pathway.

- ATP + Deamino-NAD+ + L-Glutamine + H2O => AMP + L-Glutamate + H+ + NAD+ + Diphosphate in the cytosol. Nicotinate-mononucleotide adenylyltransferase (EC 6.3.5.1), encoded by WP_090306588.1.
- H2O + NMN => Phosphate + N Ribosylnicotinamide C11H15N2O5 in the cytosol. Nicotinamide ribonucleotide phosphohydrolase (EC 3.1.3.5), encoded by WP_090305980.1.
- Phosphate + N Ribosylnicotinamide C11H15N2O5 <=> H+ + Nicotinamide + Alpha-D-Ribose 1-phosphate in the cytosol. Purine nucleoside phosphorylase (EC 2.4.2.1), no gene assigned.
- ATP + Nicotinate D-ribonucleoside => ADP + H+ + Nicotinate D-ribonucleotide in the cytosol. Nicotinate D-ribonucleotide synthase (ATP) (EC 2.7.1.173), encoded by WP_090305980.1.
- H2O + Nicotinate D-ribonucleotide => Phosphate + Nicotinate D-ribonucleoside in the cytosol. 5'-nucleotidase (EC 3.1.3.5), no gene assigned.

Genes: WP_090306588.1, WP_090305980.1